UMP biosynthesis via de novo pathway in Stagnimonas aquatica

Class: Pyrimidine metabolism. Proteins placed by automatic annotation (unreviewed entries).

Sub-pathway: (S)-dihydroorotate from bicarbonate
Step 1 of 3: carbamoyl-phosphate synthase (glutamine-hydrolyzing) (EC 6.3.5.5); glutaminase (EC 3.5.1.2). Genes: carA (ED208_07855, A0A3N0VF13)
  hydrogencarbonate + L-glutamine + 2 ATP + H2O = carbamoyl phosphate + L-glutamate + 2 ADP + phosphate + 2 H(+) [RHEA:18633]
  L-glutamine + H2O = L-glutamate + NH4(+) [RHEA:15889]
Step 1 of 3: carbamoyl-phosphate synthase (glutamine-hydrolyzing) (EC 6.3.5.5); carbamoyl-phosphate synthase (ammonia) (EC 6.3.4.16). Genes: carB (ED208_07865, A0A3N0VDU8)
  hydrogencarbonate + L-glutamine + 2 ATP + H2O = carbamoyl phosphate + L-glutamate + 2 ADP + phosphate + 2 H(+) [RHEA:18633]
  hydrogencarbonate + NH4(+) + 2 ATP = carbamoyl phosphate + 2 ADP + phosphate + 2 H(+) [RHEA:18029]
Step 2 of 3: aspartate carbamoyltransferase (EC 2.1.3.2). Genes: pyrB (ED208_11580, A0A3N0V8B8)
  carbamoyl phosphate + L-aspartate = N-carbamoyl-L-aspartate + phosphate + H(+) [RHEA:20013]

Sub-pathway: orotate from (S)-dihydroorotate (quinone route)
Step 1 of 1: dihydroorotate dehydrogenase (quinone) (EC 1.3.5.2). Genes: pyrD (ED208_08825, A0A3N0VE80)
  (S)-dihydroorotate + a quinone = orotate + a quinol [RHEA:30187]

Sub-pathway: UMP from orotate
Step 1 of 2: orotate phosphoribosyltransferase (EC 2.4.2.10). Genes: pyrE (ED208_01975, A0A3N0VKS7)
  orotidine 5'-phosphate + diphosphate = orotate + 5-phospho-alpha-D-ribose 1-diphosphate [RHEA:10380]
Step 2 of 2: orotidine-5'-phosphate decarboxylase (EC 4.1.1.23). Genes: pyrF (ED208_00795, A0A3N0VK68)
  orotidine 5'-phosphate + H(+) = UMP + CO2 [RHEA:11596]
